MapMan bin: Protein homeostasis > protein quality control > smallHsp holdase chaperone activities
Species: Oryza brachyantha
Database: MapMan bin assignment (PLAZA 5.0)
Identifier: 19.1.8
Parent bin: Protein homeostasis > protein quality control
Child terms with annotated genes: Protein homeostasis > protein quality control > smallHsp holdase chaperone activities > class-C-I protein (3); Protein homeostasis > protein quality control > smallHsp holdase chaperone activities > class-PX protein (1); Protein homeostasis > protein quality control > smallHsp holdase chaperone activities > class-P protein (1); Protein homeostasis > protein quality control > smallHsp holdase chaperone activities > class-C-II protein (2); Protein homeostasis > protein quality control > smallHsp holdase chaperone activities > class-C-III protein (1); Protein homeostasis > protein quality control > smallHsp holdase chaperone activities > class-C-VI protein (1); Protein homeostasis > protein quality control > smallHsp holdase chaperone activities > class-M-I protein (1)

Protein homeostasis > protein quality control > smallHsp holdase chaperone activities > class-C-I protein (3):
- OB03G21950
- LOC102717284 (16.9 kDa class I heat shock protein 3)
- LOC102716725 (16.9 kDa class I heat shock protein 1)

Protein homeostasis > protein quality control > smallHsp holdase chaperone activities > class-PX protein (1):
- LOC102710412 (16.0 kDa heat shock protein, peroxisomal)

Protein homeostasis > protein quality control > smallHsp holdase chaperone activities > class-P protein (1):
- LOC102704128 (26.7 kDa heat shock protein, chloroplastic)

Protein homeostasis > protein quality control > smallHsp holdase chaperone activities > class-C-II protein (2):
LOC102705138, OB01G15410

Protein homeostasis > protein quality control > smallHsp holdase chaperone activities > class-C-III protein (1):
OB02G41760

Protein homeostasis > protein quality control > smallHsp holdase chaperone activities > class-C-VI protein (1):
- OB05G29370

Protein homeostasis > protein quality control > smallHsp holdase chaperone activities > class-M-I protein (1):
OB02G40120
